EMBL GEMs Gillisia marina CBA3202: Glycolysis / Gluconeogenesis
Organism: Gillisia marina CBA3202
16 reactions and 21 genes.
The model file names no subsystems; reactions are grouped by the subsystem or pathway that their identifiers have in BiGG, VMH, KEGG or MetaCyc, so a group may be only a fragment of its pathway.

- Ethanol + NADP+ ⇌ Acetaldehyde + H+ + NADPH in the cytosol. Alcohol dehydrogenase (ethanol, NADP) (EC 1.1.1.1, 1.1.1.184, 1.1.1.2), encoded by WP_010229139.1 or WP_010229747.1.
- D-Glycerate 2-phosphate ⇌ H2O + Phosphoenolpyruvate in the cytosol. Enolase (EC 4.2.1.11), encoded by WP_010228624.1.
- ADP + H+ + Phosphoenolpyruvate → ATP + Pyruvate in the cytosol. Pyruvate kinase (EC 2.7.1.40), encoded by WP_010227410.1 or WP_010227413.1.
- CoA + NAD+ + Pyruvate → Acetyl-CoA + CO2 + NADH in the cytosol. Pyruvate dehydrogenase (EC 2.3.1.12), encoded by WP_010229000.1 and WP_010230534.1 and WP_010230537.1 and WP_010231098.1.
- NAD+ + Dihydrolipolprotein → H+ + NADH + Lipoylprotein in the cytosol. Glycine-cleavage complex (EC 1.8.1.4), encoded by WP_010230931.1 or WP_010231098.1.
- ATP + D-Glucose → ADP + D-Glucose 6-phosphate + H+ in the cytosol. Hexokinase (D-glucose:ATP) (EC 2.7.1.2), no gene assigned.
- D-Glucose 6-phosphate ⇌ D-Fructose 6-phosphate in the cytosol. Glucose-6-phosphate isomerase (EC 5.3.1.9), encoded by WP_010230983.1.
- ATP + D-Fructose 6-phosphate → ADP + D-Fructose 1,6-bisphosphate + H+ in the cytosol. Phosphofructokinase (EC 2.7.1.11), encoded by WP_010232004.1.
- D-Fructose 1,6-bisphosphate ⇌ Dihydroxyacetone phosphate + Glyceraldehyde 3-phosphate in the cytosol. Fructose-bisphosphate aldolase (EC 4.1.2.13), encoded by WP_010230651.1.
- Dihydroxyacetone phosphate ⇌ Glyceraldehyde 3-phosphate in the cytosol. Triose-phosphate isomerase (EC 5.3.1.1), encoded by WP_010228214.1.
- Glyceraldehyde 3-phosphate + NAD+ + Phosphate ⇌ 3-Phospho-D-glyceroyl phosphate + H+ + NADH in the cytosol. Glyceraldehyde-3-phosphate dehydrogenase (EC 1.2.1.59), encoded by WP_010227741.1 or WP_010230399.1 or WP_010232002.1.
- 3-Phospho-D-glyceroyl phosphate + H+ + NADPH → Glyceraldehyde 3-phosphate + NADP+ + Phosphate in the cytosol. Glyceraldehyde-3-phosphate dehydrogenase (NAD(P)+) (phosphorylating) (EC 1.2.1.59), encoded by WP_010230399.1.
- 3-Phospho-D-glycerate + ATP ⇌ 3-Phospho-D-glyceroyl phosphate + ADP in the cytosol. Phosphoglycerate kinase (EC 2.7.2.3), encoded by WP_010228214.1.
- D-Fructose 1,6-bisphosphate + H2O → D-Fructose 6-phosphate + Phosphate in the cytosol. Fructose-bisphosphatase (EC 3.1.3.11), encoded by WP_010227309.1.
- GTP + Oxaloacetate → CO2 + GDP + Phosphoenolpyruvate in the cytosol. PEPCK re (EC 4.1.1.32), encoded by WP_010230238.1.
- D-Glycerate 2-phosphate ⇌ 3-Phospho-D-glycerate in the cytosol. Phosphoglycerate mutase (EC 5.4.2.12), encoded by WP_010227960.1 or WP_010228008.1.